Protein sumoylation in Cariama cristata

Class: Protein modification. Proteins placed by automatic annotation (unreviewed entries).

Other members. Genes: N322_11878 (A0A091LWI5), N322_05015 (A0A091LY18), N322_08472 (A0A091LYQ6), N322_00461 (A0A091M4U8), N322_03031 (A0A091M918), N322_05374 (A0A091MBL9)
